Clusters of the STRING functional association network
Organism: Planococcus rifietoensis
Each line gives the genes, then the name.

recA (DNA recombination/repair protein RecA); lexA (XRE family transcriptional regulator); uvrC (Excinuclease ABC subunit C); uvrA (ABC-ATPase UvrA); uvrB (Excinuclease ABC subunit B); recX (Recombinase RecA); ALS74933.1 (Daunorubicin resistance protein DrrC); radA (DNA repair protein RadA); mfd (Transcription-repair coupling factor); ALS75728.1 (UV damage repair protein UvrX) -> SOS response, and UvrB, interaction domain
ALS74004.1 (Hypothetical protein); ALS76948.1 (AraC family transcriptional regulator); ALS75097.1 (AraC family transcriptional regulator); ALS75672.1 (Cupin); ALS75799.1 (AraC family transcriptional regulator) -> Transcription regulator HTH, AraC- type, and Cupin domain
recA (DNA recombination/repair protein RecA); lexA (XRE family transcriptional regulator); recX (Recombinase RecA); radA (DNA repair protein RadA); ALS75728.1 (UV damage repair protein UvrX) -> DNA recombination and repair protein RecA-like, ATP-binding domain, and UmuC domain
ALS76999.1 (Transcriptional regulator); ALS76482.1 (Gluconate permease); ALS76484.1 (Hydroxyacid dehydrogenase); garR (2-hydroxy-3-oxopropionate reductase); ALS76486.1 (GntR family transcriptional regulator) -> GntR, C-terminal, and Four-carbon acid sugar kinase, N-terminal domain
ALS74041.1 (Cupin); ALS74042.1 (DNA mismatch repair protein MutT); ALS74043.1 (Glutathione transferase); ALS74044.1 (Hypothetical protein); ALS74045.1 (Hypothetical protein); ALS74046.2 (Hypothetical protein); ALS74048.1 (Gluconokinase); ALS74049.1 (Gluconate transporter); ALS74050.1 (6-phosphogluconate dehydrogenase); ALS74051.1 (RpiR family transcriptional regulator); ALS75278.1 (Hypothetical protein) -> Mixed, incl. NADPH regeneration, and Carbohydrate kinase, FGGY
ALS74041.1 (Cupin); ALS74042.1 (DNA mismatch repair protein MutT); ALS74043.1 (Glutathione transferase); ALS74044.1 (Hypothetical protein); ALS74045.1 (Hypothetical protein); ALS74046.2 (Hypothetical protein) -> Mixed, incl. NUDIX domain, and Cupin 2, conserved barrel
ALS74048.1 (Gluconokinase); ALS74049.1 (Gluconate transporter); ALS74050.1 (6-phosphogluconate dehydrogenase); ALS74051.1 (RpiR family transcriptional regulator); ALS75278.1 (Hypothetical protein) -> NADPH regeneration, and Carbohydrate kinase, FGGY
ALS73954.1 (ABC transporter ATP-binding protein); ALS73955.1 (Hypothetical protein); ALS73956.1 (MFS transporter); ALS73980.1 (Hypothetical protein); ALS74000.1 (MFS sugar transporter); ALS74001.1 (HxlR family transcriptional regulator); ALS74058.1 (Monooxygenase); ALS74059.1 (MarR family transcriptional regulator); ALS74060.1 (NAD(P)H nitroreductase); ALS74671.1 (Lysophospholipase); ALS74672.1 (Peptidase M29); ALS74673.1 (RNA helicase); ALS74674.1 (MFS transporter); ALS74675.1 (TetR family transcriptional regulator); ALS74789.1 (Hypothetical protein); ALS76998.1 (TetR family transcriptional regulator); ALS74874.1 (Hypothetical protein); ALS74990.1 (MFS transporter); ALS75105.1 (Ring-cleaving dioxygenase); ALS75181.1 (Hypothetical protein); ALS75182.1 (Glyoxalase); ALS75183.1 (MarR family transcriptional regulator); ALS75184.1 (Hypothetical protein); ALS75185.1 (Lipase); ALS75210.1 (Glyoxalase); ALS75211.1 (HxlR family transcriptional regulator); ALS75212.1 (Hypothetical protein); ALS75281.1 (Ring-cleaving dioxygenase); ALS75292.1 (TetR family transcriptional regulator); ALS75296.1 (Nitroreductase); ALS75608.1 (Cytidine deaminase); ALS75740.1 (Multidrug MFS transporter); ALS75741.1 (Transcriptional regulator); ALS75755.1 (MarR family transcriptional regulator); ALS75756.1 (Nitrilotriacetate monooxygenase); ALS75757.1 (Multidrug MFS transporter); ALS75758.1 (3-hydroxyisobutyrate dehydrogenase); ALS75759.1 (Isochorismatase); ALS75812.1 (MFS transporter); ALS75813.1 (ArsR family transcriptional regulator); AUC31_11705 (Alpha/beta hydrolase); ALS75952.1 (Luciferase); ALS77094.1 (Inner membrane transport protein ynfM); ALS76116.1 (Hypothetical protein); ALS76117.1 (Hypothetical protein); ALS77095.1 (Patatin); ALS76118.1 (Alanine acetyltransferase); ALS77096.1 (Hypothetical protein); hslO-2 (Molecular chaperone Hsp33); ALS77097.1 (Carboxylesterase); ALS76212.1 (4-oxalocrotonate tautomerase); ALS76358.1 (Protease); ALS76359.1 (GNAT family acetyltransferase); ALS76360.1 (MarR family transcriptional regulator); AUC31_14660 (Hypothetical protein) -> Mixed, incl. Major Facilitator Superfamily, and DNA-binding HTH domain, TetR-type
ALS74000.1 (MFS sugar transporter); ALS74001.1 (HxlR family transcriptional regulator); ALS74058.1 (Monooxygenase); ALS74059.1 (MarR family transcriptional regulator); ALS74060.1 (NAD(P)H nitroreductase); ALS74671.1 (Lysophospholipase); ALS74672.1 (Peptidase M29); ALS74673.1 (RNA helicase); ALS74674.1 (MFS transporter); ALS74675.1 (TetR family transcriptional regulator); ALS74789.1 (Hypothetical protein); ALS76998.1 (TetR family transcriptional regulator); ALS74874.1 (Hypothetical protein); ALS74990.1 (MFS transporter); ALS75292.1 (TetR family transcriptional regulator); ALS75740.1 (Multidrug MFS transporter); ALS75741.1 (Transcriptional regulator); ALS75755.1 (MarR family transcriptional regulator); ALS75756.1 (Nitrilotriacetate monooxygenase); ALS75757.1 (Multidrug MFS transporter); ALS75759.1 (Isochorismatase); ALS75812.1 (MFS transporter); ALS75813.1 (ArsR family transcriptional regulator); AUC31_11705 (Alpha/beta hydrolase); ALS76358.1 (Protease); ALS76359.1 (GNAT family acetyltransferase); ALS76360.1 (MarR family transcriptional regulator); AUC31_14660 (Hypothetical protein) -> Mixed, incl. Major Facilitator Superfamily, and DNA-binding HTH domain, TetR-type
ALS74000.1 (MFS sugar transporter); ALS74001.1 (HxlR family transcriptional regulator); ALS74058.1 (Monooxygenase); ALS74059.1 (MarR family transcriptional regulator); ALS74060.1 (NAD(P)H nitroreductase); ALS74671.1 (Lysophospholipase); ALS74672.1 (Peptidase M29); ALS74673.1 (RNA helicase); ALS74674.1 (MFS transporter); ALS74675.1 (TetR family transcriptional regulator); ALS74789.1 (Hypothetical protein); ALS76998.1 (TetR family transcriptional regulator); ALS74874.1 (Hypothetical protein); ALS74990.1 (MFS transporter); ALS75292.1 (TetR family transcriptional regulator); ALS75740.1 (Multidrug MFS transporter); ALS75741.1 (Transcriptional regulator); ALS75759.1 (Isochorismatase); ALS75812.1 (MFS transporter); ALS75813.1 (ArsR family transcriptional regulator); AUC31_11705 (Alpha/beta hydrolase) -> Mixed, incl. DNA-binding HTH domain, TetR-type, and Major Facilitator Superfamily
ALS74000.1 (MFS sugar transporter); ALS74001.1 (HxlR family transcriptional regulator); ALS74058.1 (Monooxygenase); ALS74059.1 (MarR family transcriptional regulator); ALS74060.1 (NAD(P)H nitroreductase); ALS74990.1 (MFS transporter); ALS75740.1 (Multidrug MFS transporter); ALS75741.1 (Transcriptional regulator); ALS75759.1 (Isochorismatase); ALS75812.1 (MFS transporter); ALS75813.1 (ArsR family transcriptional regulator); AUC31_11705 (Alpha/beta hydrolase) -> Mixed, incl. Major Facilitator Superfamily, and HTH ArsR-type DNA-binding domain
ALS74058.1 (Monooxygenase); ALS74059.1 (MarR family transcriptional regulator); ALS74060.1 (NAD(P)H nitroreductase); ALS74990.1 (MFS transporter); ALS75740.1 (Multidrug MFS transporter); ALS75741.1 (Transcriptional regulator); ALS75759.1 (Isochorismatase) -> Mixed, incl. Nitrogen utilization, and Nitroreductase
ALS74675.1 (TetR family transcriptional regulator); ALS74789.1 (Hypothetical protein); ALS76998.1 (TetR family transcriptional regulator); ALS74874.1 (Hypothetical protein); ALS75292.1 (TetR family transcriptional regulator) -> DNA-binding HTH domain, TetR-type, conserved site, and Tryptophan RNA-binding attenuator protein-like domain superfamily
ALS75755.1 (MarR family transcriptional regulator); ALS75756.1 (Nitrilotriacetate monooxygenase); ALS75757.1 (Multidrug MFS transporter); ALS76358.1 (Protease); ALS76359.1 (GNAT family acetyltransferase); ALS76360.1 (MarR family transcriptional regulator); AUC31_14660 (Hypothetical protein) -> Mixed, incl. Transcriptional regulator MarR-type, conserved site, and Uncharacterized protein YczE/YyaS-like
uvrC (Excinuclease ABC subunit C); uvrA (ABC-ATPase UvrA); uvrB (Excinuclease ABC subunit B); ALS74933.1 (Daunorubicin resistance protein DrrC); mfd (Transcription-repair coupling factor) -> Nucleotide-excision repair
ALS75105.1 (Ring-cleaving dioxygenase); ALS75181.1 (Hypothetical protein); ALS75182.1 (Glyoxalase); ALS75183.1 (MarR family transcriptional regulator); ALS75184.1 (Hypothetical protein); ALS75185.1 (Lipase); ALS75210.1 (Glyoxalase); ALS75281.1 (Ring-cleaving dioxygenase); ALS75296.1 (Nitroreductase); ALS75608.1 (Cytidine deaminase); ALS75952.1 (Luciferase); ALS77094.1 (Inner membrane transport protein ynfM); ALS76116.1 (Hypothetical protein); ALS76117.1 (Hypothetical protein); ALS77095.1 (Patatin); ALS76118.1 (Alanine acetyltransferase); ALS77096.1 (Hypothetical protein); hslO-2 (Molecular chaperone Hsp33); ALS77097.1 (Carboxylesterase); ALS76212.1 (4-oxalocrotonate tautomerase) -> Mixed, incl. Glyoxalase/fosfomycin resistance/dioxygenase domain, and Hsp33 protein
ALS75105.1 (Ring-cleaving dioxygenase); ALS75181.1 (Hypothetical protein); ALS75182.1 (Glyoxalase); ALS75183.1 (MarR family transcriptional regulator); ALS75184.1 (Hypothetical protein); ALS75185.1 (Lipase); ALS75210.1 (Glyoxalase); ALS75281.1 (Ring-cleaving dioxygenase); ALS75296.1 (Nitroreductase); ALS75608.1 (Cytidine deaminase); ALS75952.1 (Luciferase); ALS77097.1 (Carboxylesterase); ALS76212.1 (4-oxalocrotonate tautomerase) -> Mixed, incl. Glyoxalase/fosfomycin resistance/dioxygenase domain, and Dioxin degradation
ALS75105.1 (Ring-cleaving dioxygenase); ALS75182.1 (Glyoxalase); ALS75281.1 (Ring-cleaving dioxygenase); ALS75952.1 (Luciferase); ALS77097.1 (Carboxylesterase) -> Glyoxalase/fosfomycin resistance/dioxygenase domain, and Luciferase-like domain
ALS76117.1 (Hypothetical protein); ALS77095.1 (Patatin); ALS76118.1 (Alanine acetyltransferase); ALS77096.1 (Hypothetical protein); hslO-2 (Molecular chaperone Hsp33) -> Mixed, incl. Hsp33 protein, and Lipid degradation
ALS73734.1 (Hypothetical protein); ALS73735.1 (Hypothetical protein); ALS73736.1 (Holin); ALS73737.1 (Hypothetical protein); ALS74055.1 (ABC transporter ATP-binding protein); ALS76947.1 (Nitrate ABC transporter permease); ALS74056.1 (Hypothetical protein); ALS74057.1 (ABC transporter substrate-binding protein); ALS74444.1 (Hypothetical protein); ALS74736.1 (Hypothetical protein); ALS74747.1 (Nitrate/sulfonate/bicarbonate ABC transporter ATP-binding protein); ALS74748.1 (ABC transporter permease); ALS74749.1 (ABC transporter substrate-binding protein); ALS75025.1 (Limonene 1,2-monooxygenase); ALS75261.1 (Oligoendopeptidase F); ALS75263.1 (Hypothetical protein); ALS75264.1 (Hypothetical protein); ALS75265.1 (Hypothetical protein); ALS75267.1 (Hypothetical protein); ALS76603.1 (Luciferase); ALS76699.1 (Oligopeptidase PepB); ALS76918.1 (Hypothetical protein); ALS76919.1 (Hypothetical protein); AMA67436.1 (Hypothetical protein) -> Mixed, incl. Luciferase family oxidoreductase, group 1, and Thiamine-containing compound metabolic process
ALS73734.1 (Hypothetical protein); ALS73735.1 (Hypothetical protein); ALS73736.1 (Holin); ALS73737.1 (Hypothetical protein); ALS74055.1 (ABC transporter ATP-binding protein); ALS76947.1 (Nitrate ABC transporter permease); ALS74056.1 (Hypothetical protein); ALS74057.1 (ABC transporter substrate-binding protein); ALS74444.1 (Hypothetical protein); ALS74747.1 (Nitrate/sulfonate/bicarbonate ABC transporter ATP-binding protein); ALS74748.1 (ABC transporter permease); ALS74749.1 (ABC transporter substrate-binding protein); ALS75025.1 (Limonene 1,2-monooxygenase); ALS76603.1 (Luciferase); ALS76918.1 (Hypothetical protein); ALS76919.1 (Hypothetical protein); AMA67436.1 (Hypothetical protein) -> Mixed, incl. Luciferase family oxidoreductase, group 1, and NMT1/THI5 like
ALS73734.1 (Hypothetical protein); ALS74055.1 (ABC transporter ATP-binding protein); ALS76947.1 (Nitrate ABC transporter permease); ALS74056.1 (Hypothetical protein); ALS74057.1 (ABC transporter substrate-binding protein); ALS74747.1 (Nitrate/sulfonate/bicarbonate ABC transporter ATP-binding protein); ALS74748.1 (ABC transporter permease); ALS74749.1 (ABC transporter substrate-binding protein) -> Mixed, incl. NMT1/THI5 like, and MTH1187/YkoF-like
ALS73735.1 (Hypothetical protein); ALS73736.1 (Holin); ALS73737.1 (Hypothetical protein); ALS76918.1 (Hypothetical protein); ALS76919.1 (Hypothetical protein); AMA67436.1 (Hypothetical protein) -> Mostly uncharacterized, incl. Glycosaminoglycan binding
ALS74736.1 (Hypothetical protein); ALS75261.1 (Oligoendopeptidase F); ALS75263.1 (Hypothetical protein); ALS75264.1 (Hypothetical protein); ALS75265.1 (Hypothetical protein); ALS75267.1 (Hypothetical protein); ALS76699.1 (Oligopeptidase PepB) -> Mixed, incl. Peptidase M3B, oligoendopeptidase F, and Uncharacterized membrane protein YkvI
ALS73885.1 (ATP-dependent helicase); ALS75238.1 (Exonuclease); sbcD (Exonuclease sbcCD subunit D); ALS75654.1 (Helicase SNF); ALS75997.1 (ATP-dependent DNA helicase RecQ); ALS76053.1 (DNA topoisomerase III) -> Mixed, incl. SNF2, N-terminal, and DNA topoisomerase III
ALS73807.1 (Hypothetical protein); ALS73810.1 (Hypothetical protein); ALS74954.1 (Hypothetical protein); ALS74956.1 (Glycosyl transferase); ALS74957.1 (Hypothetical protein); ALS74958.1 (Hypothetical protein); ALS74959.1 (Hypothetical protein); ALS75089.1 (MBL fold metallo-hydrolase); ALS75090.1 (Glycosyl transferase family 1); ALS75091.1 (Hydrolase); ALS75172.1 (Peptidase); ALS75173.1 (Family 2 glycosyl transferase); ALS75409.1 (Transporter associated domain protein); ALS75410.1 (Transporter associated domain protein); ALS75985.1 (MFS transporter); murA (UDP-N-acetylglucosamine 1-carboxyvinyltransferase); ALS76259.1 (UDP-N-acetyl glucosamine 2-epimerase); murA-2 (UDP-N-acetylglucosamine 1-carboxyvinyltransferase); ALS76293.1 (UDP-N-acetyl-D-mannosamine dehydrogenase); ALS76294.1 (N-acetylmannosaminyltransferase); ALS76295.1 (Hypothetical protein); ALS76356.1 (Transporter); ALS76357.1 (Multidrug resistance protein SMR); ALS76399.1 (Hypothetical protein); ALS76400.1 (Hypothetical protein); tagU (Trascriptional regulator); ALS76405.1 (Epsx protein); ALS76406.1 (Capsular biosynthesis protein); ALS76407.1 (Capsular biosynthesis protein); ALS76408.1 (Capsular biosynthesis protein); ALS76409.1 (Hypothetical protein); ALS76410.1 (UDP-phosphate galactose phosphotransferase); ALS76411.1 (Hypothetical protein); ALS76412.1 (UDP-4-amino-4, 6-dideoxy-N-acetyl-beta-L-altrosamine transaminase); ALS76413.1 (Hypothetical protein); ALS76414.1 (Protein CapI); ALS76415.1 (GDP-mannose dehydrogenase); ALS76416.1 (Hypothetical protein); ALS76417.1 (Hypothetical protein); ALS76418.1 (Hypothetical protein); ALS76419.1 (Hypothetical protein); ALS76420.1 (Hypothetical protein); ALS76421.1 (Hypothetical protein); ALS76422.1 (Hypothetical protein); murJ (Hypothetical protein); ALS76523.1 (Hypothetical protein); ALS76524.1 (Hypothetical protein); ALS76525.1 (Hypothetical protein); ALS76526.1 (Hypothetical protein); ALS76527.1 (Hypothetical protein); ALS76528.1 (Hypothetical protein); ALS77117.2 (Hypothetical protein); ALS76568.1 (Chain-length determining protein); ALS76569.1 (Capsular biosynthesis protein); ALS76570.1 (Hypothetical protein); ALS77118.1 (Pyridoxal phosphate-dependent aminotransferase); ALS76572.1 (Hypothetical protein); ALS76573.1 (Hypothetical protein); ALS76645.1 (UDP-phosphate N-acetylglucosaminyl 1-phosphate transferase) -> Mixed, incl. Polysaccharide biosynthetic process, and Glycosyl transferase, family 1
ALS73807.1 (Hypothetical protein); ALS73810.1 (Hypothetical protein); ALS75089.1 (MBL fold metallo-hydrolase); ALS75090.1 (Glycosyl transferase family 1); ALS75091.1 (Hydrolase); ALS75172.1 (Peptidase); ALS75173.1 (Family 2 glycosyl transferase); ALS75409.1 (Transporter associated domain protein); ALS75410.1 (Transporter associated domain protein); ALS75985.1 (MFS transporter); murA (UDP-N-acetylglucosamine 1-carboxyvinyltransferase); ALS76259.1 (UDP-N-acetyl glucosamine 2-epimerase); murA-2 (UDP-N-acetylglucosamine 1-carboxyvinyltransferase); ALS76293.1 (UDP-N-acetyl-D-mannosamine dehydrogenase); ALS76294.1 (N-acetylmannosaminyltransferase); ALS76295.1 (Hypothetical protein); ALS76356.1 (Transporter); ALS76357.1 (Multidrug resistance protein SMR); ALS76399.1 (Hypothetical protein); ALS76400.1 (Hypothetical protein); tagU (Trascriptional regulator); ALS76405.1 (Epsx protein); ALS76406.1 (Capsular biosynthesis protein); ALS76407.1 (Capsular biosynthesis protein); ALS76408.1 (Capsular biosynthesis protein); ALS76409.1 (Hypothetical protein); ALS76410.1 (UDP-phosphate galactose phosphotransferase); ALS76411.1 (Hypothetical protein); ALS76412.1 (UDP-4-amino-4, 6-dideoxy-N-acetyl-beta-L-altrosamine transaminase); ALS76413.1 (Hypothetical protein); ALS76414.1 (Protein CapI); ALS76415.1 (GDP-mannose dehydrogenase); ALS76416.1 (Hypothetical protein); ALS76417.1 (Hypothetical protein); ALS76418.1 (Hypothetical protein); ALS76419.1 (Hypothetical protein); ALS76420.1 (Hypothetical protein); ALS76421.1 (Hypothetical protein); ALS76422.1 (Hypothetical protein); murJ (Hypothetical protein); ALS76523.1 (Hypothetical protein); ALS76524.1 (Hypothetical protein); ALS76525.1 (Hypothetical protein); ALS76526.1 (Hypothetical protein); ALS76527.1 (Hypothetical protein); ALS76528.1 (Hypothetical protein); ALS77117.2 (Hypothetical protein); ALS76568.1 (Chain-length determining protein); ALS76569.1 (Capsular biosynthesis protein); ALS76570.1 (Hypothetical protein); ALS77118.1 (Pyridoxal phosphate-dependent aminotransferase); ALS76572.1 (Hypothetical protein); ALS76573.1 (Hypothetical protein); ALS76645.1 (UDP-phosphate N-acetylglucosaminyl 1-phosphate transferase) -> Mixed, incl. Polysaccharide biosynthetic process, and Glycosyl transferase, family 1
ALS73807.1 (Hypothetical protein); ALS73810.1 (Hypothetical protein); ALS75089.1 (MBL fold metallo-hydrolase); ALS75090.1 (Glycosyl transferase family 1); ALS75091.1 (Hydrolase); murA (UDP-N-acetylglucosamine 1-carboxyvinyltransferase); ALS76259.1 (UDP-N-acetyl glucosamine 2-epimerase); murA-2 (UDP-N-acetylglucosamine 1-carboxyvinyltransferase); ALS76293.1 (UDP-N-acetyl-D-mannosamine dehydrogenase); ALS76294.1 (N-acetylmannosaminyltransferase); ALS76295.1 (Hypothetical protein); ALS76399.1 (Hypothetical protein); ALS76400.1 (Hypothetical protein); tagU (Trascriptional regulator); ALS76405.1 (Epsx protein); ALS76406.1 (Capsular biosynthesis protein); ALS76407.1 (Capsular biosynthesis protein); ALS76408.1 (Capsular biosynthesis protein); ALS76409.1 (Hypothetical protein); ALS76410.1 (UDP-phosphate galactose phosphotransferase); ALS76411.1 (Hypothetical protein); ALS76412.1 (UDP-4-amino-4, 6-dideoxy-N-acetyl-beta-L-altrosamine transaminase); ALS76413.1 (Hypothetical protein); ALS76414.1 (Protein CapI); ALS76415.1 (GDP-mannose dehydrogenase); ALS76416.1 (Hypothetical protein); ALS76417.1 (Hypothetical protein); ALS76418.1 (Hypothetical protein); ALS76419.1 (Hypothetical protein); ALS76420.1 (Hypothetical protein); ALS76421.1 (Hypothetical protein); ALS76422.1 (Hypothetical protein); murJ (Hypothetical protein); ALS76523.1 (Hypothetical protein); ALS76524.1 (Hypothetical protein); ALS76525.1 (Hypothetical protein); ALS76526.1 (Hypothetical protein); ALS76527.1 (Hypothetical protein); ALS76528.1 (Hypothetical protein); ALS77117.2 (Hypothetical protein); ALS76568.1 (Chain-length determining protein); ALS76569.1 (Capsular biosynthesis protein); ALS76570.1 (Hypothetical protein); ALS77118.1 (Pyridoxal phosphate-dependent aminotransferase); ALS76572.1 (Hypothetical protein); ALS76573.1 (Hypothetical protein); ALS76645.1 (UDP-phosphate N-acetylglucosaminyl 1-phosphate transferase) -> Mixed, incl. Polysaccharide biosynthetic process, and Glycosyl transferase, family 1
murA (UDP-N-acetylglucosamine 1-carboxyvinyltransferase); ALS76259.1 (UDP-N-acetyl glucosamine 2-epimerase); murA-2 (UDP-N-acetylglucosamine 1-carboxyvinyltransferase); ALS76293.1 (UDP-N-acetyl-D-mannosamine dehydrogenase); ALS76294.1 (N-acetylmannosaminyltransferase); ALS76295.1 (Hypothetical protein); ALS76399.1 (Hypothetical protein); ALS76400.1 (Hypothetical protein); tagU (Trascriptional regulator); ALS76405.1 (Epsx protein); ALS76406.1 (Capsular biosynthesis protein); ALS76407.1 (Capsular biosynthesis protein); ALS76408.1 (Capsular biosynthesis protein); ALS76409.1 (Hypothetical protein); ALS76410.1 (UDP-phosphate galactose phosphotransferase); ALS76411.1 (Hypothetical protein); ALS76412.1 (UDP-4-amino-4, 6-dideoxy-N-acetyl-beta-L-altrosamine transaminase); ALS76413.1 (Hypothetical protein); ALS76414.1 (Protein CapI); ALS76415.1 (GDP-mannose dehydrogenase); ALS76416.1 (Hypothetical protein); ALS76417.1 (Hypothetical protein); ALS76418.1 (Hypothetical protein); ALS76419.1 (Hypothetical protein); ALS76420.1 (Hypothetical protein); ALS76421.1 (Hypothetical protein); ALS76422.1 (Hypothetical protein); murJ (Hypothetical protein); ALS76523.1 (Hypothetical protein); ALS76524.1 (Hypothetical protein); ALS76525.1 (Hypothetical protein); ALS76526.1 (Hypothetical protein); ALS76527.1 (Hypothetical protein); ALS76528.1 (Hypothetical protein); ALS77117.2 (Hypothetical protein); ALS76568.1 (Chain-length determining protein); ALS76569.1 (Capsular biosynthesis protein); ALS76570.1 (Hypothetical protein); ALS77118.1 (Pyridoxal phosphate-dependent aminotransferase); ALS76572.1 (Hypothetical protein); ALS76573.1 (Hypothetical protein); ALS76645.1 (UDP-phosphate N-acetylglucosaminyl 1-phosphate transferase) -> Mixed, incl. Polysaccharide biosynthetic process, and Glycosyl transferase, family 1
murA (UDP-N-acetylglucosamine 1-carboxyvinyltransferase); ALS76259.1 (UDP-N-acetyl glucosamine 2-epimerase); murA-2 (UDP-N-acetylglucosamine 1-carboxyvinyltransferase); ALS76293.1 (UDP-N-acetyl-D-mannosamine dehydrogenase); ALS76294.1 (N-acetylmannosaminyltransferase); ALS76295.1 (Hypothetical protein); ALS76399.1 (Hypothetical protein); ALS76400.1 (Hypothetical protein); tagU (Trascriptional regulator); ALS76405.1 (Epsx protein); ALS76406.1 (Capsular biosynthesis protein); ALS76407.1 (Capsular biosynthesis protein); ALS76408.1 (Capsular biosynthesis protein); ALS76409.1 (Hypothetical protein); ALS76410.1 (UDP-phosphate galactose phosphotransferase); ALS76411.1 (Hypothetical protein); ALS76412.1 (UDP-4-amino-4, 6-dideoxy-N-acetyl-beta-L-altrosamine transaminase); ALS76413.1 (Hypothetical protein); ALS76414.1 (Protein CapI); ALS76415.1 (GDP-mannose dehydrogenase); ALS76416.1 (Hypothetical protein); ALS76417.1 (Hypothetical protein); ALS76418.1 (Hypothetical protein); ALS76419.1 (Hypothetical protein); ALS76420.1 (Hypothetical protein); ALS76421.1 (Hypothetical protein); ALS76422.1 (Hypothetical protein); murJ (Hypothetical protein); ALS76523.1 (Hypothetical protein); ALS76524.1 (Hypothetical protein); ALS76525.1 (Hypothetical protein); ALS76526.1 (Hypothetical protein); ALS76527.1 (Hypothetical protein); ALS76528.1 (Hypothetical protein); ALS76645.1 (UDP-phosphate N-acetylglucosaminyl 1-phosphate transferase) -> Mixed, incl. Polysaccharide biosynthetic process, and Glycosyl transferase, family 1
ALS76399.1 (Hypothetical protein); ALS76400.1 (Hypothetical protein); tagU (Trascriptional regulator); ALS76405.1 (Epsx protein); ALS76406.1 (Capsular biosynthesis protein); ALS76407.1 (Capsular biosynthesis protein); ALS76408.1 (Capsular biosynthesis protein); ALS76409.1 (Hypothetical protein); ALS76410.1 (UDP-phosphate galactose phosphotransferase); ALS76411.1 (Hypothetical protein); ALS76412.1 (UDP-4-amino-4, 6-dideoxy-N-acetyl-beta-L-altrosamine transaminase); ALS76413.1 (Hypothetical protein); ALS76414.1 (Protein CapI); ALS76416.1 (Hypothetical protein); ALS76417.1 (Hypothetical protein); ALS76418.1 (Hypothetical protein); ALS76419.1 (Hypothetical protein); ALS76420.1 (Hypothetical protein); ALS76421.1 (Hypothetical protein); ALS76422.1 (Hypothetical protein) -> Mixed, incl. Polysaccharide biosynthetic process, and Glycosyl transferase, family 1
ALS76409.1 (Hypothetical protein); ALS76410.1 (UDP-phosphate galactose phosphotransferase); ALS76411.1 (Hypothetical protein); ALS76412.1 (UDP-4-amino-4, 6-dideoxy-N-acetyl-beta-L-altrosamine transaminase); ALS76413.1 (Hypothetical protein); ALS76414.1 (Protein CapI); ALS76416.1 (Hypothetical protein); ALS76417.1 (Hypothetical protein); ALS76418.1 (Hypothetical protein); ALS76419.1 (Hypothetical protein); ALS76420.1 (Hypothetical protein); ALS76421.1 (Hypothetical protein) -> Mixed, incl. Glycosyl transferases group 1, and O-Antigen nucleotide sugar biosynthesis
